Glutathione metabolism - Roseomonas gilardii
KEGG pathway rgi00480
Organism: Roseomonas gilardii (Prokaryotes > Bacteria > Alphaproteobacteria > Roseomonas)
Derived from the reference map by orthology, which does not show that the pathway is active here.
Class: Metabolism > Metabolism of other amino acids

## Reactions
5-Oxoproline => L-Glutamate. ATP + 5-Oxoproline + 2 H2O <=> ADP + Orthophosphate + L-Glutamate (R00251, EC 3.5.2.9). Catalysed by 5-oxoprolinase (ATP-hydrolysing): RGI145_13265; 5-oxoprolinase (ATP-hydrolysing) subunit A: RGI145_22105; 5-oxoprolinase (ATP-hydrolysing) subunit B: RGI145_22090; 5-oxoprolinase (ATP-hydrolysing) subunit C: RGI145_22095.
Glutathione => Cys-Gly + L-Glutamate. Glutathione + H2O <=> Cys-Gly + L-Glutamate (R00494, EC 3.4.19.13). Catalysed by gamma-glutamyltranspeptidase / glutathione hydrolase: RGI145_00910, RGI145_03550, RGI145_06125, RGI145_08020, RGI145_08155, RGI145_08195, RGI145_11960, RGI145_22870.
Glutathione + L-Amino acid => (5-L-Glutamyl)-L-amino acid + Cys-Gly. Glutathione + L-Amino acid <=> Cys-Gly + (5-L-Glutamyl)-L-amino acid (R01262, EC 2.3.2.2). Catalysed by gamma-glutamyltranspeptidase / glutathione hydrolase: RGI145_00910, RGI145_03550, RGI145_06125, RGI145_08020, RGI145_08155, RGI145_08195, RGI145_11960, RGI145_22870.
R-S-Glutathione => R-S-Cysteinylglycine + L-Glutamate. R-S-Glutathione + H2O <=> R-S-Cysteinylglycine + L-Glutamate (R03916, EC 2.3.2.2). Catalysed by gamma-glutamyltranspeptidase / glutathione hydrolase: RGI145_00910, RGI145_03550, RGI145_06125, RGI145_08020, RGI145_08155, RGI145_08195, RGI145_11960, RGI145_22870.
Glutathione <=> Cys-Gly + 5-Oxoproline (R11861, EC 4.3.2.7). Catalysed by glutathione-specific gamma-glutamylcyclotransferase: RGI145_11005, RGI145_15175.

## Modules complete in this genome
Glutathione biosynthesis, glutamate => glutathione (M00118)
